A KEGG organism pathway
Organism: Serratia inhibens (Prokaryotes > Bacteria > Enterobacteria > Serratia)
The steps and any description are KEGG's general ones. This genome's genes are matched to them by orthology.

[Reaction sequence 1]
1) 5-Phospho-alpha-D-ribose 1-diphosphate <=> 1-(5-Phospho-D-ribosyl)-ATP. 1-(5-Phospho-D-ribosyl)-ATP + Diphosphate <=> ATP + 5-Phospho-alpha-D-ribose 1-diphosphate (R01071, EC 2.4.2.17). Catalysed by ATP phosphoribosyltransferase: hisG (Q5A_008040).
2) 1-(5-Phospho-D-ribosyl)-ATP => Phosphoribosyl-AMP. 1-(5-Phospho-D-ribosyl)-ATP + H2O <=> Phosphoribosyl-AMP + Diphosphate (R04035, EC 3.6.1.31). Catalysed by phosphoribosyl-AMP cyclohydrolase / phosphoribosyl-ATP pyrophosphohydrolase: hisI (Q5A_008005).
3) Phosphoribosyl-AMP => 5-(5-Phospho-D-ribosylaminoformimino)-1-(5-phosphoribosyl)-imidazole-4-carboxamide. Phosphoribosyl-AMP + H2O <=> 5-(5-Phospho-D-ribosylaminoformimino)-1-(5-phosphoribosyl)-imidazole-4-carboxamide (R04037, EC 3.5.4.19). Catalysed by phosphoribosyl-AMP cyclohydrolase / phosphoribosyl-ATP pyrophosphohydrolase: hisI.
4) 5-(5-Phospho-D-ribosylaminoformimino)-1-(5-phosphoribosyl)-imidazole-4-carboxamide <=> N-(5'-Phospho-D-1'-ribulosylformimino)-5-amino-1-(5''-phospho-D-ribosyl)-4-imidazolecarboxamide (R04640, EC 5.3.1.16). Catalysed by phosphoribosylformimino-5-aminoimidazole carboxamide ribotide isomerase: hisA (Q5A_008015).
5) N-(5'-Phospho-D-1'-ribulosylformimino)-5-amino-1-(5''-phospho-D-ribosyl)-4-imidazolecarboxamide => D-erythro-1-(Imidazol-4-yl)glycerol 3-phosphate. N-(5'-Phospho-D-1'-ribulosylformimino)-5-amino-1-(5''-phospho-D-ribosyl)-4-imidazolecarboxamide + L-Glutamine <=> D-erythro-1-(Imidazol-4-yl)glycerol 3-phosphate + 1-(5'-Phosphoribosyl)-5-amino-4-imidazolecarboxamide + L-Glutamate (R04558, EC 4.3.2.10). Catalysed by imidazole glycerol-phosphate synthase subunit HisF: hisF (Q5A_008010); imidazole glycerol-phosphate synthase subunit HisH: hisH (Q5A_008020).
6) D-erythro-1-(Imidazol-4-yl)glycerol 3-phosphate => 3-(Imidazol-4-yl)-2-oxopropyl phosphate. D-erythro-1-(Imidazol-4-yl)glycerol 3-phosphate <=> 3-(Imidazol-4-yl)-2-oxopropyl phosphate + H2O (R03457, EC 4.2.1.19). Catalysed by imidazoleglycerol-phosphate dehydratase / histidinol-phosphatase: hisB (Q5A_008025).
7) 3-(Imidazol-4-yl)-2-oxopropyl phosphate <=> L-Histidinol phosphate. L-Histidinol phosphate + 2-Oxoglutarate <=> 3-(Imidazol-4-yl)-2-oxopropyl phosphate + L-Glutamate (R03243, EC 2.6.1.9). Catalysed by histidinol-phosphate aminotransferase: hisC (Q5A_008030), hisC2 (Q5A_010500).
8) L-Histidinol phosphate => L-Histidinol. L-Histidinol phosphate + H2O <=> L-Histidinol + Orthophosphate (R03013, EC 3.1.3.15). Catalysed by imidazoleglycerol-phosphate dehydratase / histidinol-phosphatase: hisB.
9) L-Histidinol => L-Histidinal. L-Histidinol + NAD+ <=> L-Histidinal + NADH + H+ (R03012, EC 1.1.1.23). Catalysed by histidinol dehydrogenase: hisD_1 (Q5A_008035), hisD_2 (Q5A_010545).
10) L-Histidinal => L-Histidine. L-Histidinal + H2O + NAD+ <=> L-Histidine + NADH + H+ (R01163, EC 1.1.1.23). Catalysed by histidinol dehydrogenase: hisD_1, hisD_2.

[Reaction sequence 2]
1) L-Histidine => Urocanate. L-Histidine <=> Urocanate + Ammonia (R01168, EC 4.3.1.3). Catalysed by histidine ammonia-lyase: hutH_1 (Q5A_003535), hutH_2 (Q5A_016830).
2) Urocanate => 4-Imidazolone-5-propanoate. 4-Imidazolone-5-propanoate <=> Urocanate + H2O (R02914, EC 4.2.1.49). Catalysed by urocanate hydratase: hutU (Q5A_003540).
3) 4-Imidazolone-5-propanoate => N-Formimino-L-glutamate. 4-Imidazolone-5-propanoate + H2O <=> N-Formimino-L-glutamate (R02288, EC 3.5.2.7). Catalysed by imidazolonepropionase: hutI (Q5A_010460).
4) N-Formimino-L-glutamate => N-Formyl-L-glutamate. N-Formimino-L-glutamate + H2O <=> N-Formyl-L-glutamate + Ammonia (R02286, EC 3.5.3.13). Catalysed by formimidoylglutamate deiminase: Q5A_010470.
5) N-Formyl-L-glutamate => L-Glutamate. N-Formyl-L-glutamate + H2O <=> Formate + L-Glutamate (R00525, EC 3.5.1.68). Catalysed by N-formylglutamate deformylase: Q5A_010455.

[Further reactions]
- L-Glutamate + L-Cysteine => gamma-L-Glutamyl-L-cysteine. ATP + L-Glutamate + L-Cysteine <=> ADP + Orthophosphate + gamma-L-Glutamyl-L-cysteine (R00894, EC 6.3.2.2). Catalysed by glutamate---cysteine ligase: gshA (Q5A_003740).

Name of this pathway: Histidine metabolism - Serratia inhibens
KEGG pathway sply00340
Class: Metabolism > Amino acid metabolism

[Modules complete in this genome]
- Histidine biosynthesis, PRPP => histidine (M00026)
- Histidine degradation, histidine => N-formiminoglutamate => glutamate (M00045)
